flavonoid biosynthesis

Organism: Oropetium thomaeum
Source: OthomaeumCyc enzyme list, placed on PMN pathways by enzyme name (computationally predicted pathway/genome database)

Steps:
1. 4-coumarate + coenzyme A + ATP => (E)-4-coumaroyl-CoA + AMP + diphosphate (EC 6.2.1.12; 4-COUMARATE--COA-LIGASE-RXN)
   enzyme: 4-coumarate--CoA ligase, encoded by Oropetium_20150105_00109, Oropetium_20150105_22629, Oropetium_20150105_15707, Oropetium_20150105_02176, Oropetium_20150105_18369, Oropetium_20150105_09151, Oropetium_20150105_19357
2. 3 H+ + (E)-4-coumaroyl-CoA + 3 malonyl-CoA => naringenin chalcone + 3 CO2 + 4 coenzyme A (EC 2.3.1.74; NARINGENIN-CHALCONE-SYNTHASE-RXN)
   enzyme: naringenin-chalcone synthase, encoded by Oropetium_20150105_21585, Oropetium_20150105_19826, Oropetium_20150105_13406
3. naringenin chalcone => (2S)-naringenin (EC 5.5.1.6; APIGNAR-RXN)
   enzyme: Chalcone isomerase, encoded by Oropetium_20150105_17211, Oropetium_20150105_22136, Oropetium_20150105_24750, Oropetium_20150105_09296, Oropetium_20150105_23726, Oropetium_20150105_03512, Oropetium_20150105_16597, Oropetium_20150105_03150
4. (2S)-naringenin + 2-oxoglutarate + dioxygen => (+)-dihydrokaempferol + succinate + CO2 (EC 1.14.11.9; NARINGENIN-3-DIOXYGENASE-RXN)
   no enzyme is linked to this step in the database
5. 4 H+ + (E)-4-coumaroyl-CoA + 3 malonyl-CoA + NADPH => isoliquiritigenin + 4 coenzyme A + 3 CO2 + NADP+ + H2O (EC 2.3.1.170; RXN-3142)
   no enzyme is linked to this step in the database
   follows step 1

Genes (18): Oropetium_20150105_00109, Oropetium_20150105_22629, Oropetium_20150105_15707, Oropetium_20150105_02176, Oropetium_20150105_18369, Oropetium_20150105_09151, Oropetium_20150105_19357, Oropetium_20150105_21585, Oropetium_20150105_19826, Oropetium_20150105_13406, Oropetium_20150105_17211, Oropetium_20150105_22136, Oropetium_20150105_24750, Oropetium_20150105_09296, Oropetium_20150105_23726, Oropetium_20150105_03512, Oropetium_20150105_16597, Oropetium_20150105_03150

Identifier: PWY1F-FLAVSYN
Synonyms: flavonoid biosynthesis
Pathway class: Flavonoid Biosynthesis
Linked pathways: 4-coumarate -> phenylpropanoid biosynthesis, initial reactions; (+)-dihydrokaempferol -> flavonol biosynthesis -> leucopelargonidin and leucocyanidin biosynthesis
Evidence in the reference record: experimental
References: PMID 10536025

Summary (from the reference record of this pathway):
Flavonoids are secondary metabolites formed from phenylpropanoid and fatty acid derivatives and have important functions, acting as UV-B protectors [PMID 11724379], attractors of pollinators and seed dispersers, insect feeding attractors, anti-feedants, signal molecules in legume-rhizobium bacteria interactions [PMID 3738520], and fungicides. Flavonoids have also received a lot of attention due to their effect of human health. In some plant species, flavonoids are required for fertility, but this is not the case in Arabidopsis [PMID 8672888]. Biosynthesis is thought to occur in the cytoplasm through enzymes that are associated with the endoplasmatic reticulum membranes [PMID 3321063] where the enzymes form a large, macromolecular complex [PMID 10536025]. The structure of the major flavonoids in Arabidopsis have recently been described [PMID 10514319]. Under greenhouse conditions, only kaempferol glycosides accumulate in Arabidopsis. With higher UV exposure, quercetin metabolites can be detected as well [PMID 10514319]. Most flavonoids accumulate in the vacuole, the cuticular wax and in the cell wall [PMID 10975502]. Flavonoids constitute a relatively diverse family of aromatic molecules that are derived from Phenylalanine and malonyl-coenzyme A (CoA; via the fatty acidic pathway). [PMID 11402179] There are six major subgroups found in most higher plants: the chalcones, flavones, flavonols, flavandiols, anthocyanins, and condensed tannins (proanthocyanidins); a seventh group, the aurones, are not ubiquitos. Isoflavonoids are found mostly in legumes but also in a small number of non-legume plants and another specialized form of flavonoids, the phlobaphenes (monomers: 3-deoxyanthocyanins), have been detected in only a few species so far. Stilbenes, closely related to flavonoids, are synthesized by yet another group of unrelated species.
